Gluconeogenesis in Abiotrophia defectiva FDAARGOS 785

Genome GCF_013267415.1 (Bacilli); 2 of 6 orthologous groups present.

- PpsA, Phosphoenolpyruvate synthase/pyruvate phosphate dikinase (COG0574; EC 2.7.9.1;EC 2.7.9.2): FOC79_RS06095 (WP_023390979.1, 830 aa), FOC79_RS06115 (WP_023390983.1, 824 aa)
  pyruvate + phosphate + ATP = phosphoenolpyruvate + AMP + diphosphate + H(+); pyruvate + ATP + H2O = phosphoenolpyruvate + AMP + phosphate + 2 H(+)
- SuhB, Archaeal fructose-1,6-bisphosphatase (COG0483; EC 3.1.3.11): FOC79_RS09410 (WP_023390692.1, 270 aa)
  beta-D-fructose 1,6-bisphosphate + H2O = beta-D-fructose 6-phosphate + phosphate
Not found in this genome: PckA (COG1866), PckG (COG1274), Fbp (COG0158), FbpC (COG3855)
